Organism: Homo sapiens
Evidence: text mining, prediction, high-throughput screens or automatic expansion of pathway diagrams; not curated as such by hand

Text-mined or predicted regulation:
1. Transcription factors without a cited paper, each regulates transcription of [this gene product]: CTCF [ENCODE-proximal, PAZAR, DoRothEA confidence D]; EGR1, ETS1, STAT1, TFAP2C [PAZAR, DoRothEA confidence D]; TP53 [ARACNe-GTEx, PAZAR, DoRothEA confidence D]

Target: AARS2
Identifier: Q5JTZ9
Protein name: Alanine--tRNA ligase, mitochondrial